Organism: Homo sapiens

Predicted complexes listed under this subunit:
- CFLAR, [this subunit], RIPK1, CASP8, CHD7, IKBKG [Compleat, NetworkBlast]
- CFLAR, [this subunit], CASP2, FADD, RIPK1, CASP8, CASP10, IKBKG [Compleat, NetworkBlast]

Subunit: NFKB1